MapMan bin: Photosynthesis > CAM/C4 photosynthesis > phosphoenolpyruvate (PEP) carboxylase activity > PEP carboxylase regulatory kinase (PPCK)
Species: Sequoiadendron giganteum
Database: MapMan bin assignment (PLAZA 5.0)
Identifier: 1.4.1.2
Parent bin: Photosynthesis > CAM/C4 photosynthesis > phosphoenolpyruvate (PEP) carboxylase activity

Genes assigned to this bin (3):
- SEGI_08723
- SEGI_32390
- SEGI_23546
